1-deoxy-D-xylulose 5-phosphate biosynthesis in Actinomadura kijaniata

Class: Metabolic intermediate biosynthesis. Proteins placed by automatic annotation (unreviewed entries).

Sub-pathway: 1-deoxy-D-xylulose 5-phosphate from D-glyceraldehyde 3-phosphate and pyruvate
Step 1 of 1: 1-deoxy-D-xylulose-5-phosphate synthase (EC 2.2.1.7). Genes: dxs (HNR61_003750, A0A7W3LQ40)
  D-glyceraldehyde 3-phosphate + pyruvate + H(+) = 1-deoxy-D-xylulose 5-phosphate + CO2 [RHEA:12605]
